Gut microbiome atlas model msp_0197: Phenylalanine metabolism
Organism: Megasphaera sp. BL7 & NM10 (metagenomic species pangenome msp_0197)
9 reactions.
The model file names no subsystems; reactions are grouped by the subsystem or pathway that their identifiers have in BiGG, VMH, KEGG or MetaCyc, so a group may be only a fragment of its pathway.

- NAD + CoA + Acetaldehyde => NADH + Acetyl-CoA + H+ in the cytosol. acetaldehyde:NAD+ oxidoreductase (CoA-acetylating) (EC 1.2.1.10), no gene assigned.
- 2-Oxoglutarate + L-Phenylalanine <=> L-Glutamate + Phenylpyruvate in the cytosol. L-Phenylalanine:2-oxoglutarate aminotransferase (EC 2.6.1.1, 2.6.1.1, 2.6.1.9, 2.6.1.5, 2.6.1.57, 2.6.1.58, 2.6.1.9), no gene assigned.
- O2 + Phenylpyruvate => CO2 + 2-Hydroxyphenylacetate in the cytosol. Phenylpyruvate:oxygen oxidoreductase (hydroxylating,decarboxylating) (EC 1.13.11.27), no gene assigned.
- 2-Oxoglutarate + D-Phenylalanine <=> Phenylpyruvate + D-Glutamate in the cytosol. D-Phenylalanine:2-oxoglutarate aminotransferase (EC 2.6.1.21), no gene assigned.
- H2O + Hippurate <=> Glycine + Benzoate in the cytosol. N-Benzoylglycine amidohydrolase (EC 3.5.1.32), no gene assigned.
- S-Adenosyl-L-methionine + Caffeoyl-CoA => S-Adenosyl-homocysteine + H+ + Feruloyl-CoA in the cytosol. S-Adenosyl-L-methionine:caffeoyl-CoA 3-O-methyltransferase (EC 2.1.1.104), no gene assigned.
- NADH + H+ + (E)-Cinnamate => NAD + Phenylpropanoate in the cytosol. Phenylpropanoate:NAD+ delta2-oxidoreductase (EC 1.3.1.31), no gene assigned.
- NAD + CoA + Benzoylformate => NADH + CO2 + Benzoyl-CoA in the cytosol. Phenylglyoxylate:NAD+ oxidoreductase (EC 1.2.1.58), no gene assigned.
- NADH + H+ + 3-Oxoadipyl-CoA => NAD + (3S)-3-Hydroxyadipyl-CoA in the cytosol. (S)-3-hydroxyacyl-CoA:NAD+ oxidoreductase (EC 1.1.1.35), no gene assigned.